# Cell division > mitochondrion/peroxisome binary fission > peroxisome fission > peroxisomal fission factor (PEX11)

Organism: Chenopodium quinoa
Source: MapMan bin assignment (MapMan store resource 546)

Genes assigned to this bin (6):
aur62004295-ra, aur62011372-ra, aur62012298-ra, aur62016688-ra, aur62022742-ra, aur62022937-ra

Identifier: 13.6.6.1
Parent bin: Cell division > mitochondrion/peroxisome binary fission > peroxisome fission
